# Photosynthesis > photophosphorylation > chlororespiration > NADH dehydrogenase-like (NDH) complex > subcomplex A

Organism: Selaginella moellendorffii
Source: MapMan bin assignment (PLAZA 5.0)

Photosynthesis > photophosphorylation > chlororespiration > NADH dehydrogenase-like (NDH) complex > subcomplex A > component NdhH (1):
- SMO086G0065

Photosynthesis > photophosphorylation > chlororespiration > NADH dehydrogenase-like (NDH) complex > subcomplex A > component NdhI (1):
- SMO086G0041

Photosynthesis > photophosphorylation > chlororespiration > NADH dehydrogenase-like (NDH) complex > subcomplex A > component NdhK (2):
SMO086G0063 SMO086G0052

Photosynthesis > photophosphorylation > chlororespiration > NADH dehydrogenase-like (NDH) complex > subcomplex A > component NdhM (1):
SMO339G0044

Photosynthesis > photophosphorylation > chlororespiration > NADH dehydrogenase-like (NDH) complex > subcomplex A > component NdhN (1):
SMO119G0373

Photosynthesis > photophosphorylation > chlororespiration > NADH dehydrogenase-like (NDH) complex > subcomplex A > component NdhO (2):
- SMO367G1275
- SMO367G0120

Identifier: 1.1.8.1.2
Parent bin: Photosynthesis > photophosphorylation > chlororespiration > NADH dehydrogenase-like (NDH) complex
Child terms with annotated genes: Photosynthesis > photophosphorylation > chlororespiration > NADH dehydrogenase-like (NDH) complex > subcomplex A > component NdhH (1); Photosynthesis > photophosphorylation > chlororespiration > NADH dehydrogenase-like (NDH) complex > subcomplex A > component NdhI (1); Photosynthesis > photophosphorylation > chlororespiration > NADH dehydrogenase-like (NDH) complex > subcomplex A > component NdhK (2); Photosynthesis > photophosphorylation > chlororespiration > NADH dehydrogenase-like (NDH) complex > subcomplex A > component NdhM (1); Photosynthesis > photophosphorylation > chlororespiration > NADH dehydrogenase-like (NDH) complex > subcomplex A > component NdhN (1); Photosynthesis > photophosphorylation > chlororespiration > NADH dehydrogenase-like (NDH) complex > subcomplex A > component NdhO (2)
